MapMan bin: Phytohormone action > ethylene > perception and signal transduction > signal transducer (EIN3/EIL)
Species: Capsicum annuum
Database: MapMan bin assignment (PLAZA 5.0)
Identifier: 11.5.2.8
Parent bin: Phytohormone action > ethylene > perception and signal transduction

Genes assigned to this bin (9):
CAN.G134.44, CAN.G442.2, CAN.G383.8, CAN.G344.3, CAN.G65.222, CAN.G388.64, CAN.G65.223, CAN.G388.63, CAN.G864.1
